IMP biosynthesis via salvage pathway in Corynebacterium imitans

Class: Purine metabolism. Proteins placed by automatic annotation (unreviewed entries).

Sub-pathway: IMP from hypoxanthine
Step 1 of 1: hypoxanthine phosphoribosyltransferase (EC 2.4.2.8). Genes: CIMIT_10290 (A0A076NIC1)
  GMP + diphosphate = guanine + 5-phospho-alpha-D-ribose 1-diphosphate [RHEA:25424]
  IMP + diphosphate = hypoxanthine + 5-phospho-alpha-D-ribose 1-diphosphate [RHEA:17973]
